Asparagine biosynthesis

Organism: Phaseolus vulgaris
Source: Plant Reactome R-PVU-1119553; GO: obsolete L-asparagine biosynthetic process from oxaloacetate (GO:0019266)

Inferred computationally, by protein orthology, from the curated rice pathway; names of forms and residue numbers follow that pathway's proteins.

Part of: Amino acid biosynthesis

Steps (the source gives no order):

(1) Conversion of L-Glu to L-Asp
Equation: L-Glu + OA -> L-Asp + 2OG
Compartment: plastid stroma
Catalysed by: aspartate aminotransferase, L-aspartate:2-oxoglutarate transaminase activity (EC 2.6.1.1)
Where:
  L-Glu = L-glutamate(1-)
  OA = oxaloacetate(2-)
  L-Asp = L-aspartate(1-)
  2OG = 2-oxoglutarate(2-)
  aspartate aminotransferase = any of PHAVU_009G106800g, ASP1, PHAVU_001G0470000g, Homologues of Aminotransferase
  Homologues of Aminotransferase = any of LOC137812385, LOC137815147, LOC137815148
Follows, from another pathway: Asparaginase (in Asparagine degradation I)

(2) Formation of L-Asn catalyzed by asparagine synthase
Equation: L-Gln + L-Asp + ATP + H2O -> PPi + L-Glu + L-Asn + AMP
Compartment: cytosol
Catalysed by: ASN3, asparagine synthase (glutamine-hydrolyzing) activity (EC 6.3.5.4)
Where:
  L-Gln = L-glutamine zwitterion
  L-Asn = L-asparagine zwitterion
Follows, from another pathway: Aspartate aminotransferase (in Aspartate biosynthesis I)

(3) Formation of L-Asn catalyzed by aspartate-ammonia ligase
Equation: L-Asp + NH3 + ATP -> PPi + L-Asn + AMP
Compartment: cytosol
Catalysed by: ASN3, aspartate-ammonia ligase activity (EC 6.3.1.1)

Members (7): ASN3, ASP1, LOC137812385, LOC137815147, LOC137815148, PHAVU_001G0470000g, PHAVU_009G106800g